IMP biosynthesis via de novo pathway in Yoonia vestfoldensis

Class: Purine metabolism. Proteins placed by automatic annotation (unreviewed entries).

Sub-pathway: IMP from 5-formamido-1-(5-phospho-D-ribosyl)imidazole-4-carboxamide
Step 1 of 1: IMP cyclohydrolase (EC 3.5.4.10); phosphoribosylaminoimidazolecarboxamide formyltransferase (EC 2.1.2.3). Genes: purH (LOKVESSMR4R_03802, A0A1Y0EHH2)
  IMP + H2O = 5-formamido-1-(5-phospho-D-ribosyl)imidazole-4-carboxamide [RHEA:18445]
  (6R)-10-formyltetrahydrofolate + 5-amino-1-(5-phospho-beta-D-ribosyl)imidazole-4-carboxamide = 5-formamido-1-(5-phospho-D-ribosyl)imidazole-4-carboxamide + (6S)-5,6,7,8-tetrahydrofolate [RHEA:22192]

Sub-pathway: N(1)-(5-phospho-D-ribosyl)glycinamide from 5-phospho-alpha-D-ribose 1-diphosphate
Step 1 of 2: amidophosphoribosyltransferase (EC 2.4.2.14). Genes: purF (LOKVESSMR4R_01145, A0A1Y0EA92)
  5-phospho-beta-D-ribosylamine + L-glutamate + diphosphate = 5-phospho-alpha-D-ribose 1-diphosphate + L-glutamine + H2O [RHEA:14905]
Step 2 of 2: phosphoribosylamine--glycine ligase (EC 6.3.4.13). Genes: purD (LOKVESSMR4R_02044, A0A1Y0ECN5)
  5-phospho-beta-D-ribosylamine + glycine + ATP = N(1)-(5-phospho-beta-D-ribosyl)glycinamide + ADP + phosphate + H(+) [RHEA:17453]

Sub-pathway: N(2)-formyl-N(1)-(5-phospho-D-ribosyl)glycinamide from N(1)-(5-phospho-D-ribosyl)glycinamide (10-formyl THF route)
Step 1 of 1: phosphoribosylglycinamide formyltransferase 1 (EC 2.1.2.2). Genes: purN (LOKVESSMR4R_01320, A0A1Y0EBC2)
  N(1)-(5-phospho-beta-D-ribosyl)glycinamide + (6R)-10-formyltetrahydrofolate = N(2)-formyl-N(1)-(5-phospho-beta-D-ribosyl)glycinamide + (6S)-5,6,7,8-tetrahydrofolate + H(+) [RHEA:15053]

Sub-pathway: 5-amino-1-(5-phospho-D-ribosyl)imidazole from N(2)-formyl-N(1)-(5-phospho-D-ribosyl)glycinamide
Step 1 of 2: phosphoribosylformylglycinamidine synthase (EC 6.3.5.3). Genes: purL (LOKVESSMR4R_01229, A0A1Y0EAH3), purS (LOKVESSMR4R_01330, A0A1Y0EBD1)
  N(2)-formyl-N(1)-(5-phospho-beta-D-ribosyl)glycinamide + L-glutamine + ATP + H2O = 2-formamido-N(1)-(5-O-phospho-beta-D-ribosyl)acetamidine + L-glutamate + ADP + phosphate + H(+) [RHEA:17129]
Step 1 of 2: phosphoribosylformylglycinamidine synthase (EC 6.3.5.3); glutaminase (EC 3.5.1.2). Genes: purQ (LOKVESSMR4R_01331, A0A1Y0EBC5)
  N(2)-formyl-N(1)-(5-phospho-beta-D-ribosyl)glycinamide + L-glutamine + ATP + H2O = 2-formamido-N(1)-(5-O-phospho-beta-D-ribosyl)acetamidine + L-glutamate + ADP + phosphate + H(+) [RHEA:17129]
  L-glutamine + H2O = L-glutamate + NH4(+) [RHEA:15889]
Step 2 of 2: phosphoribosylformylglycinamidine cyclo-ligase (EC 6.3.3.1). Genes: purM (LOKVESSMR4R_01319, A0A1Y0EB75)
  2-formamido-N(1)-(5-O-phospho-beta-D-ribosyl)acetamidine + ATP = 5-amino-1-(5-phospho-beta-D-ribosyl)imidazole + ADP + phosphate + H(+) [RHEA:23032]

Sub-pathway: 5-amino-1-(5-phospho-D-ribosyl)imidazole-4-carboxylate from 5-amino-1-(5-phospho-D-ribosyl)imidazole (N5-CAIR route)
Step 1 of 2: 5-(carboxyamino)imidazole ribonucleotide synthase (EC 6.3.4.18). Genes: purK (LOKVESSMR4R_00639, A0A1Y0E8P9)
  5-amino-1-(5-phospho-beta-D-ribosyl)imidazole + hydrogencarbonate + ATP = 5-carboxyamino-1-(5-phospho-D-ribosyl)imidazole + ADP + phosphate + 2 H(+) [RHEA:19317]
Step 2 of 2: 5-(carboxyamino)imidazole ribonucleotide mutase (EC 5.4.99.18). Genes: purE (LOKVESSMR4R_00638, A0A1Y0E8P6)
  5-carboxyamino-1-(5-phospho-D-ribosyl)imidazole + H(+) = 5-amino-1-(5-phospho-D-ribosyl)imidazole-4-carboxylate [RHEA:13193]

Sub-pathway: 5-amino-1-(5-phospho-D-ribosyl)imidazole-4-carboxamide from 5-amino-1-(5-phospho-D-ribosyl)imidazole-4-carboxylate
Step 1 of 2: phosphoribosylaminoimidazolesuccinocarboxamide synthase (EC 6.3.2.6). Genes: purC (LOKVESSMR4R_01329, A0A1Y0EB84)
  5-amino-1-(5-phospho-D-ribosyl)imidazole-4-carboxylate + L-aspartate + ATP = (2S)-2-[5-amino-1-(5-phospho-beta-D-ribosyl)imidazole-4-carboxamido]succinate + ADP + phosphate + 2 H(+) [RHEA:22628]
Step 2 of 2: adenylosuccinate lyase (EC 4.3.2.2). Genes: purB (LOKVESSMR4R_01735, A0A1Y0EC25)
  (2S)-2-[5-amino-1-(5-phospho-beta-D-ribosyl)imidazole-4-carboxamido]succinate = 5-amino-1-(5-phospho-beta-D-ribosyl)imidazole-4-carboxamide + fumarate [RHEA:23920]
  N(6)-(1,2-dicarboxyethyl)-AMP = fumarate + AMP [RHEA:16853]

Sub-pathway: formate from 10-formyl-5,6,7,8-tetrahydrofolate
Step 1 of 1: formyltetrahydrofolate deformylase (EC 3.5.1.10). Genes: purU (LOKVESSMR4R_01094, A0A1Y0EAN5), purU (LOKVESSMR4R_02655, A0A1Y0EEP7)
  (6R)-10-formyltetrahydrofolate + H2O = (6S)-5,6,7,8-tetrahydrofolate + formate + H(+) [RHEA:19833]
